Dimethylallyl diphosphate biosynthesis in Winogradskyella flava

Class: Isoprenoid biosynthesis. Proteins placed by automatic annotation (unreviewed entries).

Other members. Genes: idi (H7F21_12660, A0A842IUY8)
